5-phospho-alpha-D-ribose 1-diphosphate biosynthesis in Oecophyllibacter saccharovorans

Class: Metabolic intermediate biosynthesis. Proteins placed by automatic annotation (unreviewed entries).

Sub-pathway: 5-phospho-alpha-D-ribose 1-diphosphate from D-ribose 5-phosphate (route I)
Step 1 of 1: ribose-phosphate diphosphokinase (EC 2.7.6.1). Genes: prs (E3202_05095, A0A506UKV9)
  D-ribose 5-phosphate + ATP = 5-phospho-alpha-D-ribose 1-diphosphate + AMP + H(+) [RHEA:15609]
